L-histidine biosynthesis in Koleobacter methoxysyntrophicus

Class: Amino-acid biosynthesis. Proteins placed by automatic annotation (unreviewed entries).

Sub-pathway: L-histidine from 5-phospho-alpha-D-ribose 1-diphosphate
Step 1 of 9: ATP phosphoribosyltransferase (EC 2.4.2.17). Genes: hisG (H0A61_01991, A0A8A0RQY4)
  1-(5-phospho-beta-D-ribosyl)-ATP + diphosphate = 5-phospho-alpha-D-ribose 1-diphosphate + ATP [RHEA:18473]
Step 3 of 9: phosphoribosyl-AMP cyclohydrolase (EC 3.5.4.19); phosphoribosyl-ATP diphosphatase (EC 3.6.1.31). Genes: hisI (H0A61_01998, A0A8A0RMZ1)
  1-(5-phospho-beta-D-ribosyl)-5'-AMP + H2O = 1-(5-phospho-beta-D-ribosyl)-5-[(5-phospho-beta-D-ribosylamino)methylideneamino]imidazole-4-carboxamide [RHEA:20049]
  1-(5-phospho-beta-D-ribosyl)-ATP + H2O = 1-(5-phospho-beta-D-ribosyl)-5'-AMP + diphosphate + H(+) [RHEA:22828]
Step 4 of 9: 1-(5-phosphoribosyl)-5-[(5-phosphoribosylamino)methylideneamino]imidazole-4-carboxamide isomerase (EC 5.3.1.16). Genes: hisA (H0A61_01996, A0A8A0RMI4)
  1-(5-phospho-beta-D-ribosyl)-5-[(5-phospho-beta-D-ribosylamino)methylideneamino]imidazole-4-carboxamide = 5-[(5-phospho-1-deoxy-D-ribulos-1-ylimino)methylamino]-1-(5-phospho-beta-D-ribosyl)imidazole-4-carboxamide [RHEA:15469]
Step 5 of 9: imidazole glycerol-phosphate synthase (EC 4.3.2.10). Genes: hisF (H0A61_01997, A0A8A0RP01)
  5-[(5-phospho-1-deoxy-D-ribulos-1-ylimino)methylamino]-1-(5-phospho-beta-D-ribosyl)imidazole-4-carboxamide + L-glutamine = D-erythro-1-(imidazol-4-yl)glycerol 3-phosphate + 5-amino-1-(5-phospho-beta-D-ribosyl)imidazole-4-carboxamide + L-glutamate + H(+) [RHEA:24793]
Step 5 of 9: imidazole glycerol-phosphate synthase (EC 4.3.2.10); glutaminase (EC 3.5.1.2). Genes: hisH (H0A61_01995, A0A8A0RPW3)
  5-[(5-phospho-1-deoxy-D-ribulos-1-ylimino)methylamino]-1-(5-phospho-beta-D-ribosyl)imidazole-4-carboxamide + L-glutamine = D-erythro-1-(imidazol-4-yl)glycerol 3-phosphate + 5-amino-1-(5-phospho-beta-D-ribosyl)imidazole-4-carboxamide + L-glutamate + H(+) [RHEA:24793]
  L-glutamine + H2O = L-glutamate + NH4(+) [RHEA:15889]
Step 6 of 9: imidazoleglycerol-phosphate dehydratase (EC 4.2.1.19). Genes: hisB (H0A61_01994, A0A8A0RQ24)
  D-erythro-1-(imidazol-4-yl)glycerol 3-phosphate = 3-(imidazol-4-yl)-2-oxopropyl phosphate + H2O [RHEA:11040]
Step 7 of 9: histidinol-phosphate transaminase (EC 2.6.1.9). Genes: hisC_1 (H0A61_00787, A0A8A0RJH7), hisC_2 (H0A61_01993, A0A8A0RPX8)
  L-histidinol phosphate + 2-oxoglutarate = 3-(imidazol-4-yl)-2-oxopropyl phosphate + L-glutamate [RHEA:23744]
Step 8 of 9: histidinol-phosphatase (EC 3.1.3.15). Genes: hisK_1 (H0A61_00013, A0A8A0RJI8), hisK_2 (H0A61_00156, A0A8A0RJX1)
  L-histidinol phosphate + H2O = L-histidinol + phosphate [RHEA:14465]
Step 9 of 9: histidinol dehydrogenase (EC 1.1.1.23). Genes: hisD (H0A61_01992, A0A8A0RQE3)
  L-histidinol + 2 NAD(+) + H2O = L-histidine + 2 NADH + 3 H(+) [RHEA:20641]

Not placed at a step:
Other members. Genes: hisZ (H0A61_01990, A0A8A0RMH7)
